UDP-alpha-D-glucuronate biosynthesis in Butyrivibrio fibrisolvens

Class: Nucleotide-sugar biosynthesis. Proteins placed by automatic annotation (unreviewed entries).

Sub-pathway: UDP-alpha-D-glucuronate from UDP-alpha-D-glucose
Step 1 of 1: UDP-glucose 6-dehydrogenase (EC 1.1.1.22). Genes: CPT75_00645 (A0A317FW56)
  UDP-alpha-D-glucose + 2 NAD(+) + H2O = UDP-alpha-D-glucuronate + 2 NADH + 3 H(+) [RHEA:23596]
